Pathway: Limonene and pinene degradation - Streptomyces antimycoticus
KEGG pathway sant00903
Organism: Streptomyces antimycoticus (Prokaryotes > Bacteria > Actinomycetota > Streptomyces)
Genes are placed on KEGG's reference pathway by orthology. The organism may not use every step.
Only part of this genome's gene assignments is listed here.
Class: Metabolism > Metabolism of terpenoids and polyketides

## Reactions
  Perillyl aldehyde => Perillic acid. Perillyl aldehyde + H2O + NAD+ <=> Perillic acid + NADH + H+ (R06366, EC 1.2.1.3). Catalysed by aldehyde dehydrogenase (NAD+): QR300_01000, QR300_23400, QR300_25300, QR300_30350, QR300_41925.
  Limonene-1,2-epoxide => Limonene-1,2-diol. Limonene-1,2-epoxide + H2O <=> Limonene-1,2-diol (R05784, EC 3.3.2.8). Catalysed by limonene-1,2-epoxide hydrolase: QR300_35220.
  (4S)-Limonene-1,2-epoxide => (1R,2R,4S)-Limonene-1,2-diol. (4S)-Limonene-1,2-epoxide + H2O <=> (1R,2R,4S)-Limonene-1,2-diol (R09387, EC 3.3.2.8). Catalysed by limonene-1,2-epoxide hydrolase: QR300_35220.
